Homologous recombination - Empedobacter brevis
KEGG pathway ebv03440
Organism: Empedobacter brevis (Prokaryotes > Bacteria > Bacteroidota > Empedobacter)
The steps and any description are KEGG's general ones. This genome's genes are matched to them by orthology.
Class: Genetic Information Processing > Replication and repair

Genes
recJ (F0358_05675): single-stranded-DNA-specific exonuclease RecJ [K07462; EC 3.1.-.-]
ssb (F0358_03715): single-stranded DNA-binding protein [K03111]
F0358_14825: single-stranded DNA-binding protein [K03111]
F0358_16485: single-stranded DNA-binding protein [K03111]
recF (F0358_06175): DNA replication and repair protein RecF [K03629]
recO (F0358_05755): DNA repair protein RecO [K03584]
recR (F0358_07995): recombination protein RecR [K06187]
polA (F0358_07040): DNA polymerase I [K02335; EC 2.7.7.7]
ruvA (F0358_06495): Holliday junction branch migration protein RuvA [K03550]
ruvB (F0358_08690): Holliday junction branch migration DNA helicase RuvB [K03551; EC 5.6.2.4]
ruvC (F0358_04955): crossover junction endodeoxyribonuclease RuvC [K01159; EC 3.1.21.10]
recG (F0358_12400): ATP-dependent DNA helicase RecG [K03655; EC 5.6.2.4]
dnaE (F0358_02845): DNA polymerase III subunit alpha [K02337; EC 2.7.7.7]
dnaN (F0358_01285): DNA polymerase III subunit beta [K02338; EC 2.7.7.7]
dnaX (F0358_07315): DNA polymerase III subunit gamma/tau [K02343; EC 2.7.7.7]
holA (F0358_10175): DNA polymerase III subunit delta [K02340; EC 2.7.7.7]
F0358_03825: AAA family ATPase [K02341; EC 2.7.7.7]
F0358_08415: DNA polymerase III subunit epsilon [K02342; EC 2.7.7.7]
F0358_12595: 3'-5' exonuclease [K02342; EC 2.7.7.7]
F0358_12690: 3'-5' exonuclease [K02342; EC 2.7.7.7]
priA (F0358_09690): primosomal protein N' [K04066; EC 5.6.2.4]
